# Amino sugar and nucleotide sugar metabolism - Alloalcanivorax xenomutans
KEGG pathway axe00520
Organism: Alloalcanivorax xenomutans (Prokaryotes > Bacteria > other Gammaproteobacteria > Alloalcanivorax)
The steps and any description are KEGG's general ones. This genome's genes are matched to them by orthology.
Class: Metabolism > Glycan biosynthesis and metabolism

## UDP-MurNAc biosynthesis, Fru-6P => UDP-MurNAc (module M00995, complete in this genome)
1. D-Fructose 6-phosphate => D-Glucosamine 6-phosphate. L-Glutamine + D-Fructose 6-phosphate <=> L-Glutamate + D-Glucosamine 6-phosphate (R00768, EC 2.6.1.16). Catalysed by glutamine---fructose-6-phosphate transaminase (isomerizing): P40_21525.
2. D-Glucosamine 6-phosphate <=> alpha-D-Glucosamine 1-phosphate. alpha-D-Glucosamine 1-phosphate <=> D-Glucosamine 6-phosphate (R02060, EC 5.4.2.10). Catalysed by phosphoglucosamine mutase: P40_05815, glmM (P40_18700).
3. alpha-D-Glucosamine 1-phosphate => N-Acetyl-alpha-D-glucosamine 1-phosphate. Acetyl-CoA + alpha-D-Glucosamine 1-phosphate <=> CoA + N-Acetyl-alpha-D-glucosamine 1-phosphate (R05332, EC 2.3.1.157). Catalysed by bifunctional UDP-N-acetylglucosamine pyrophosphorylase / glucosamine-1-phosphate N-acetyltransferase: glmU (P40_21530).
4. N-Acetyl-alpha-D-glucosamine 1-phosphate => UDP-N-acetyl-alpha-D-glucosamine. UTP + N-Acetyl-alpha-D-glucosamine 1-phosphate <=> Diphosphate + UDP-N-acetyl-alpha-D-glucosamine (R00416, EC 2.7.7.23). Catalysed by bifunctional UDP-N-acetylglucosamine pyrophosphorylase / glucosamine-1-phosphate N-acetyltransferase: glmU.
5. UDP-N-acetyl-alpha-D-glucosamine => UDP-N-acetyl-3-(1-carboxyvinyl)-D-glucosamine. Phosphoenolpyruvate + UDP-N-acetyl-alpha-D-glucosamine <=> UDP-N-acetyl-3-(1-carboxyvinyl)-D-glucosamine + Orthophosphate (R00660, EC 2.5.1.7). Catalysed by UDP-N-acetylglucosamine 1-carboxyvinyltransferase: P40_08120, P40_16760.
6. UDP-N-acetyl-3-(1-carboxyvinyl)-D-glucosamine => UDP-N-acetylmuramate. UDP-N-acetylmuramate + NAD+ <=> UDP-N-acetyl-3-(1-carboxyvinyl)-D-glucosamine + NADH + H+ (R03191, EC 1.3.1.98). Catalysed by UDP-N-acetylmuramate dehydrogenase: P40_13250. Alternatively: UDP-N-acetylmuramate + NADP+ <=> UDP-N-acetyl-3-(1-carboxyvinyl)-D-glucosamine + NADPH + H+ (R03192, EC 1.3.1.98). Catalysed by UDP-N-acetylmuramate dehydrogenase: P40_13250.

## UDP-MurNAc biosynthesis, anhMurNAc => UDP-MurNAc (module M00996, complete in this genome)
1. 1,6-Anhydro-N-acetyl-beta-muramate => N-Acetylmuramic acid 6-phosphate. ATP + 1,6-Anhydro-N-acetyl-beta-muramate + H2O <=> ADP + N-Acetylmuramic acid 6-phosphate (R12755, EC 2.7.1.170). Catalysed by anhydro-N-acetylmuramic acid kinase: P40_18410.
2. N-Acetylmuramic acid 6-phosphate => N-Acetylmuramate. N-Acetylmuramic acid 6-phosphate + H2O <=> N-Acetylmuramate + Orthophosphate (R11785, EC 3.1.3.105). Catalysed by N-acetyl-D-muramate 6-phosphate phosphatase: P40_13850.
3. N-Acetylmuramate => N-Acetylmuramic acid alpha-1-phosphate. N-Acetylmuramate + ATP <=> N-Acetylmuramic acid alpha-1-phosphate + ADP (R11024, EC 2.7.1.221). Catalysed by N-acetylmuramate 1-kinase: P40_04685.
4. N-Acetylmuramic acid alpha-1-phosphate => UDP-N-acetylmuramate. N-Acetylmuramic acid alpha-1-phosphate + UTP <=> UDP-N-acetylmuramate + Diphosphate (R11025, EC 2.7.7.99). Catalysed by N-acetyl-alpha-D-muramate 1-phosphate uridylyltransferase: P40_04690.

## UDP-Glc biosynthesis, Glc => UDP-Glc (module M00549, partly present)
1. alpha-D-Glucose => alpha-D-Glucose 6-phosphate. Reaction R01786 or R02189. No gene is listed for this step.
2. alpha-D-Glucose 6-phosphate <=> D-Glucose 1-phosphate. D-Glucose 1-phosphate <=> alpha-D-Glucose 6-phosphate (R00959, EC 5.4.2.2). Catalysed by phosphomannomutase / phosphoglucomutase: P40_08160, P40_08320.
3. D-Glucose 1-phosphate <=> UDP-glucose. UTP + D-Glucose 1-phosphate <=> Diphosphate + UDP-glucose (R00289, EC 2.7.7.9). Catalysed by UTP--glucose-1-phosphate uridylyltransferase: P40_08145.

## Further reactions
- UDP-glucose => UDP-glucuronate. UDP-glucose + H2O + 2 NAD+ <=> UDP-glucuronate + 2 NADH + 2 H+ (R00286, EC 1.1.1.22). Catalysed by UDPglucose 6-dehydrogenase: P40_08135, P40_08150.
- D-Mannose 6-phosphate <=> D-Mannose 1-phosphate (R01818, EC 5.4.2.8). Catalysed by phosphomannomutase / phosphoglucomutase: P40_08160, P40_08320.
- UDP-glucose <=> UDP-alpha-D-galactose (R00291, EC 5.1.3.2). Catalysed by UDP-glucose 4-epimerase: P40_20690.
- N-Acetyl-D-glucosamine => N-Acetyl-alpha-D-glucosamine 1-phosphate. N-Acetyl-D-glucosamine + ATP <=> N-Acetyl-alpha-D-glucosamine 1-phosphate + ADP (R08968, EC 2.7.1.162, 2.7.1.-). Catalysed by N-acetylmuramate 1-kinase: P40_04685.
- Chitobiose => N-Acetyl-D-glucosamine. Chitobiose + H2O <=> 2 N-Acetyl-D-glucosamine (R00022, EC 3.2.1.52). Catalysed by beta-N-acetylhexosaminidase: P40_08695.
- alpha-D-Glucose 6-phosphate <=> beta-D-Fructose 6-phosphate (R02740, EC 5.3.1.9). Catalysed by glucose-6-phosphate isomerase: P40_08155.
- alpha-D-Glucose 6-phosphate <=> D-Fructose 6-phosphate (R13199, EC 5.3.1.9). Catalysed by glucose-6-phosphate isomerase: P40_08155.

## Modules complete in this genome
- UDP-GlcNAc biosynthesis, prokaryotes, Fru-6P => UDP-GlcNAc (M00909)
- UDP-MurNAc biosynthesis, Fru-6P => UDP-MurNAc (M00995)
- UDP-MurNAc biosynthesis, anhMurNAc => UDP-MurNAc (M00996)
